A KEGG organism pathway
Organism: Subtercola sp. PAMC28395 (Prokaryotes > Bacteria > Actinomycetota > Subtercola)
Projected from a reference pathway through KEGG orthologs, so not all of it need apply to this organism.

Reactions:
* Dolichyl phosphate D-mannose + [Protein]-L-serine => (Man)1 (Ser/Thr)1. Dolichyl phosphate D-mannose + [Protein]-L-serine <=> Dolichyl phosphate + G13027 (R07620, EC 2.4.1.109). Catalysed by dolichyl-phosphate-mannose-protein mannosyltransferase: KPL76_09350, KPL76_14225.

The pathway described above: Mannose type O-glycan biosynthesis - Subtercola sp. PAMC28395
KEGG pathway subt00515
Class: Metabolism > Glycan biosynthesis and metabolism
